Amino acid metabolism > degradation > branched-chain amino acid > branched-chain alpha-keto acid dehydrogenase complex > lipoamide acyltransferase component E2
Hordeum vulgare, MapMan bin assignment (PLAZA 5.0)

Identifier: 4.2.7.2.2
Parent bin: Amino acid metabolism > degradation > branched-chain amino acid > branched-chain alpha-keto acid dehydrogenase complex

Genes assigned to this bin (1):
- Horvu_MOREX_2H01G076800
